Siroheme biosynthesis in Acinetobacter gyllenbergii CIP 110306 = MTCC 11365

Class: Porphyrin-containing compound metabolism. Proteins placed by automatic annotation (unreviewed entries).

Sub-pathway: precorrin-2 from uroporphyrinogen III
Step 1 of 1: uroporphyrinogen-III C-methyltransferase (EC 2.1.1.107); precorrin-2 dehydrogenase (EC 1.3.1.76); sirohydrochlorin ferrochelatase (EC 4.99.1.4). Genes: cysG (F957_00846, A0A829HJB9)
  uroporphyrinogen III + 2 S-adenosyl-L-methionine = precorrin-2 + 2 S-adenosyl-L-homocysteine + H(+) [RHEA:32459]
  precorrin-2 + NAD(+) = sirohydrochlorin + NADH + 2 H(+) [RHEA:15613]
  siroheme + 2 H(+) = sirohydrochlorin + Fe(2+) [RHEA:24360]
